Arginine and proline metabolism in uncultured Ruminococcus sp ERR1022403
Subsystem of AGORA2 uncultured Ruminococcus sp ERR1022403, a genome-scale metabolic model of uncultured Ruminococcus sp ERR1022403, version 2.01. It holds 24 reactions and 35 genes.

1. 5-Aminopentanoate:lipoate oxidoreductase (cyclizing) (5APTLPO), EC 1.4.1.12, 1.21.4.1
   5-Aminopentanoate + Lipoate <=> dihydrolipoate + H+ + D-proline  (cytosol)
   Genes: (uncultured_Ruminococcus_sp_ERR1022403.RAST.CDS.558 or uncultured_Ruminococcus_sp_ERR1022403.RAST.CDS.557) or (uncultured_Ruminococcus_sp_ERR1022403.RAST.CDS.560 or uncultured_Ruminococcus_sp_ERR1022403.RAST.CDS.559 or uncultured_Ruminococcus_sp_ERR1022403.RAST.CDS.555) or (uncultured_Ruminococcus_sp_ERR1022403.RAST.CDS.559 or uncultured_Ruminococcus_sp_ERR1022403.RAST.CDS.555 or uncultured_Ruminococcus_sp_ERR1022403.RAST.CDS.560)
   MetaNetX MNXR7652

2. acetylornithine transaminase (ACOTA), EC 2.6.1.11
   N(2)-acetyl-L-ornithine + 2-Oxoglutarate <=> 2-acetamido-5-oxopentanoate + L-glutamate  (cytosol)
   Genes: uncultured_Ruminococcus_sp_ERR1022403.RAST.CDS.3249 or uncultured_Ruminococcus_sp_ERR1022403.RAST.CDS.4705
   MetaNetX MNXR30610

3. glutamate 5-kinase (GLU5K), EC 2.7.2.11
   ATP + L-glutamate => ADP + L-Glutamate 5-phosphate  (cytosol)
   Genes: uncultured_Ruminococcus_sp_ERR1022403.RAST.CDS.653 or uncultured_Ruminococcus_sp_ERR1022403.RAST.CDS.4699
   MetaNetX MNXR32778

4. Glutamate-5-semialdehyde dehydrogenase, reversible (G5SDr), EC 1.2.1.41
   L-Glutamate 5-phosphate + H+ + NADPH <=> L-Glutamate 5-semialdehyde + NADP+ + phosphate  (cytosol)
   Genes: uncultured_Ruminococcus_sp_ERR1022403.RAST.CDS.4700 or uncultured_Ruminococcus_sp_ERR1022403.RAST.CDS.654
   MetaNetX MNXR2454

5. ornithine transacetylase (ORNTAC), EC 2.3.1.35
   N(2)-acetyl-L-ornithine + L-glutamate <=> N-acetyl-L-glutamate(2-) + Ornithine  (cytosol)
   Genes: uncultured_Ruminococcus_sp_ERR1022403.RAST.CDS.4703
   MetaNetX MNXR32051

6. acetylglutamate kinase (ACGK), EC 2.7.2.8
   N-acetyl-L-glutamate(2-) + ATP => N-acetyl-L-gamma-glutamyl phosphate(3-) + ADP  (cytosol)
   Genes: uncultured_Ruminococcus_sp_ERR1022403.RAST.CDS.4704 or uncultured_Ruminococcus_sp_ERR1022403.RAST.CDS.3250
   MetaNetX MNXR382

7. Adenosylmethionine Decarboxylase (ADMDC), EC 4.1.1.50
   S-Adenosyl-L-methionine + H+ => S-Adenosylmethioninamine + CO2  (cytosol)
   Genes: uncultured_Ruminococcus_sp_ERR1022403.RAST.CDS.2267 or uncultured_Ruminococcus_sp_ERR1022403.RAST.CDS.3009
   Rhea 15984; KEGG R00178; MetaNetX MNXR95455

8. allophanate hydrolase (ALPHNH), EC 3.5.1.54
   Allophanate + H2O + 3 H+ => 2 CO2 + 2 Ammonium  (cytosol)
   Genes: uncultured_Ruminococcus_sp_ERR1022403.RAST.CDS.3278 and uncultured_Ruminococcus_sp_ERR1022403.RAST.CDS.3277
   MetaNetX MNXR81667

9. amidase (AMID), EC 3.5.1.4
   4-Guanidinobutanamide + H2O => 4-Guanidinobutanoate + Ammonium  (cytosol)
   Genes: uncultured_Ruminococcus_sp_ERR1022403.RAST.CDS.1980
   MetaNetX MNXR81677

10. amidase (AMID2), EC 3.5.1.4
   H2O + 2-Phenylacetamide => Ammonium + phenylacetate  (cytosol)
   Genes: uncultured_Ruminococcus_sp_ERR1022403.RAST.CDS.1980
   MetaNetX MNXR81678

11. amidase (AMID4), EC 3.5.1.4
   Acetamide + H2O => Acetate + Ammonium  (cytosol)
   Genes: uncultured_Ruminococcus_sp_ERR1022403.RAST.CDS.1980
   MetaNetX MNXR81680

12. amidase (AMID5), EC 3.5.1.4
   Acrylamide + H2O => acrylate + Ammonium  (cytosol)
   Genes: uncultured_Ruminococcus_sp_ERR1022403.RAST.CDS.1980
   MetaNetX MNXR81681

13. arginine decarboxylase (ARGDC), EC 4.1.1.19
   L-arginine + H+ => agmatinium(2+) + CO2  (cytosol)
   Genes: uncultured_Ruminococcus_sp_ERR1022403.RAST.CDS.3880 or uncultured_Ruminococcus_sp_ERR1022403.RAST.CDS.3432
   MetaNetX MNXR778

14. agmatinase (AGMT), EC 3.5.3.11
   agmatinium(2+) + H2O => Putrescine + Urea  (cytosol)
   Genes: uncultured_Ruminococcus_sp_ERR1022403.RAST.CDS.3878
   MetaNetX MNXR558

15. carboxyspermidine:NADP+ oxidoreductase (CSPMDDH), EC 1.5.1.43
   L-Aspartate 4-semialdehyde + NADPH + Putrescine <=> Carboxyspermidine + H2O + NADP+  (cytosol)
   Genes: uncultured_Ruminococcus_sp_ERR1022403.RAST.CDS.3877

16. carboxyspermidine decarboxylase (CSPMDDC), EC 4.1.1, 4.1.1.96
   Carboxyspermidine + 2 H+ => CO2 + Spermidine  (cytosol)
   Genes: uncultured_Ruminococcus_sp_ERR1022403.RAST.CDS.3876

17. Carbamate kinase (CBMKr), EC 2.7.2.2
   ATP + CO2 + Ammonium <=> ADP + Carbamoyl phosphate + 2 H+  (cytosol)
   Genes: uncultured_Ruminococcus_sp_ERR1022403.RAST.CDS.4432
   MetaNetX MNXR81878

18. Creatinine iminohydrolase (CRTNIH)
   creatinine + H2O + H+ <=> N-Methylhydantoin + Ammonium  (cytosol)
   Genes: uncultured_Ruminococcus_sp_ERR1022403.RAST.CDS.2856

19. 2-dehydro-3-deoxy-phosphogluconate aldolase (DDPGA), EC 4.1.2.14
   4-hydroxy-2-oxoglutarate(2-) <=> glyoxylate + Pyruvate  (cytosol)
   Genes: (uncultured_Ruminococcus_sp_ERR1022403.RAST.CDS.4986 or uncultured_Ruminococcus_sp_ERR1022403.RAST.CDS.5455) and (uncultured_Ruminococcus_sp_ERR1022403.RAST.CDS.4986 or uncultured_Ruminococcus_sp_ERR1022403.RAST.CDS.5455)
   MetaNetX MNXR1487

20. methylthioadenosine nucleosidase (MTAN), EC 3.2.2.16
   5-Methylthioadenosine + H2O => 5-Methylthio-D-ribose + Adenine  (cytosol)
   Genes: (uncultured_Ruminococcus_sp_ERR1022403.RAST.CDS.5754 or uncultured_Ruminococcus_sp_ERR1022403.RAST.CDS.1724 or uncultured_Ruminococcus_sp_ERR1022403.RAST.CDS.5760) and (uncultured_Ruminococcus_sp_ERR1022403.RAST.CDS.5760 or uncultured_Ruminococcus_sp_ERR1022403.RAST.CDS.5754 or uncultured_Ruminococcus_sp_ERR1022403.RAST.CDS.1724)
   MetaNetX MNXR3638

21. 5-Methylthioadenosine Phosphorylase (MTAP), EC 2.4.2.28
   5-Methylthioadenosine + phosphate => 5-Methylthio-5-deoxy-D-ribose 1-phosphate + Adenine  (cytosol)
   Genes: uncultured_Ruminococcus_sp_ERR1022403.RAST.CDS.2292
   Rhea 11855; KEGG R01402; MetaNetX MNXR101745

22. 5-Methylthioribose-1-Phosphate Isomerase (MTRI), EC 5.3.1.23
   5-Methylthio-5-deoxy-D-ribose 1-phosphate <=> 5-Methylthio-5-deoxy-D-ribulose 1-phosphate  (cytosol)
   Genes: uncultured_Ruminococcus_sp_ERR1022403.RAST.CDS.2293
   Rhea 19992; KEGG R04420; MetaNetX MNXR101759

23. L-ProlineNADP+ 5-oxidoreductase (P5CRyr), EC 1.5.1.2
   NADP+ + L-proline <=> 1-Pyrroline-5-carboxylate + 2 H+ + NADPH  (cytosol)
   Genes: uncultured_Ruminococcus_sp_ERR1022403.RAST.CDS.2181 or uncultured_Ruminococcus_sp_ERR1022403.RAST.CDS.1902
   MetaNetX MNXR7299

24. L-ProlineNAD+ 5-Oxidoreductase (PRO1x), EC 1.5.1.2, 1.5.99.8
   NAD+ + L-proline => 1-Pyrroline-5-carboxylate + 2 H+ + NADH  (cytosol)
   Genes: uncultured_Ruminococcus_sp_ERR1022403.RAST.CDS.1902 or uncultured_Ruminococcus_sp_ERR1022403.RAST.CDS.2181
   Rhea 14108; KEGG R01248; MetaNetX MNXR102303

Genes: uncultured_Ruminococcus_sp_ERR1022403.RAST.CDS.558, uncultured_Ruminococcus_sp_ERR1022403.RAST.CDS.557, uncultured_Ruminococcus_sp_ERR1022403.RAST.CDS.560, uncultured_Ruminococcus_sp_ERR1022403.RAST.CDS.559, uncultured_Ruminococcus_sp_ERR1022403.RAST.CDS.555, uncultured_Ruminococcus_sp_ERR1022403.RAST.CDS.4704, uncultured_Ruminococcus_sp_ERR1022403.RAST.CDS.3250, uncultured_Ruminococcus_sp_ERR1022403.RAST.CDS.3249, uncultured_Ruminococcus_sp_ERR1022403.RAST.CDS.4705, uncultured_Ruminococcus_sp_ERR1022403.RAST.CDS.2267, uncultured_Ruminococcus_sp_ERR1022403.RAST.CDS.3009, uncultured_Ruminococcus_sp_ERR1022403.RAST.CDS.3878, uncultured_Ruminococcus_sp_ERR1022403.RAST.CDS.3278, uncultured_Ruminococcus_sp_ERR1022403.RAST.CDS.3277, uncultured_Ruminococcus_sp_ERR1022403.RAST.CDS.1980, uncultured_Ruminococcus_sp_ERR1022403.RAST.CDS.3880, uncultured_Ruminococcus_sp_ERR1022403.RAST.CDS.3432, uncultured_Ruminococcus_sp_ERR1022403.RAST.CDS.4432, uncultured_Ruminococcus_sp_ERR1022403.RAST.CDS.2856, uncultured_Ruminococcus_sp_ERR1022403.RAST.CDS.3876, uncultured_Ruminococcus_sp_ERR1022403.RAST.CDS.3877, uncultured_Ruminococcus_sp_ERR1022403.RAST.CDS.4986, uncultured_Ruminococcus_sp_ERR1022403.RAST.CDS.5455, uncultured_Ruminococcus_sp_ERR1022403.RAST.CDS.4700, uncultured_Ruminococcus_sp_ERR1022403.RAST.CDS.654, uncultured_Ruminococcus_sp_ERR1022403.RAST.CDS.653, uncultured_Ruminococcus_sp_ERR1022403.RAST.CDS.4699, uncultured_Ruminococcus_sp_ERR1022403.RAST.CDS.5754, uncultured_Ruminococcus_sp_ERR1022403.RAST.CDS.1724, uncultured_Ruminococcus_sp_ERR1022403.RAST.CDS.5760, uncultured_Ruminococcus_sp_ERR1022403.RAST.CDS.2292, uncultured_Ruminococcus_sp_ERR1022403.RAST.CDS.2293, uncultured_Ruminococcus_sp_ERR1022403.RAST.CDS.4703, uncultured_Ruminococcus_sp_ERR1022403.RAST.CDS.2181, uncultured_Ruminococcus_sp_ERR1022403.RAST.CDS.1902